Set: KEGG_MITOCHONDRIAL_INTERMEDIATE_PEPTIDASE
Species: Populus trichocarpa
Database: PlantGSEA
Description: mitochondrial intermediate peptidase

Genes (1):
Potri.015G129300
